Pathway: Butanoate metabolism - Nocardiopsis eucommiae
KEGG pathway nec00650
Organism: Nocardiopsis eucommiae (Prokaryotes > Bacteria > Actinomycetota > Nocardiopsis)
Derived from the reference map by orthology, which does not show that the pathway is active here.
Class: Metabolism > Carbohydrate metabolism

## Reactions
Acetyl-CoA <=> Acetoacetyl-CoA. 2 Acetyl-CoA <=> CoA + Acetoacetyl-CoA (R00238, EC 2.3.1.9). Catalysed by acetyl-CoA C-acetyltransferase: KGD82_23075, KGD82_02740.
Acetoacetate => Acetoacetyl-CoA. ATP + Acetoacetate + CoA <=> AMP + Diphosphate + Acetoacetyl-CoA (R01357, EC 6.2.1.16). Catalysed by acetoacetyl-CoA synthetase: KGD82_08405.
Succinate <=> Fumarate. Quinone + Succinate <=> Hydroquinone + Fumarate (R02164, EC 1.3.5.1). Catalysed by succinate dehydrogenase flavoprotein subunit: KGD82_03865; succinate dehydrogenase iron-sulfur subunit: KGD82_03835, KGD82_03870; succinate dehydrogenase cytochrome b subunit: KGD82_03860.
Pyruvate => (S)-2-Acetolactate. (S)-2-Acetolactate + CO2 <=> 2 Pyruvate (R00226, EC 2.2.1.6). Catalysed by acetolactate synthase I/II/III large subunit: KGD82_18400, KGD82_09670.
Pyruvate => Acetyl-CoA. 2 Reduced ferredoxin + Acetyl-CoA + CO2 + 2 H+ <=> 2 Oxidized ferredoxin + Pyruvate + CoA (R01196, EC 1.2.7.11). Catalysed by 2-oxoglutarate/2-oxoacid ferredoxin oxidoreductase subunit beta: KGD82_24140.
Crotonoyl-CoA <=> (S)-3-Hydroxybutanoyl-CoA. (S)-3-Hydroxybutanoyl-CoA <=> Crotonoyl-CoA + H2O (R03026, EC 4.2.1.17). Catalysed by enoyl-CoA hydratase: KGD82_21970.
(S)-3-Hydroxybutanoyl-CoA <=> Acetoacetyl-CoA. (S)-3-Hydroxybutanoyl-CoA + NADP+ <=> Acetoacetyl-CoA + NADPH + H+ (R01976, EC 1.1.1.157). Catalysed by 3-hydroxybutyryl-CoA dehydrogenase: KGD82_15240.
Maleic acid <=> Fumarate (R01087, EC 5.2.1.1). Catalysed by maleate isomerase: KGD82_26895.
